CTP biosynthesis via de novo pathway in Pseudonocardia thermophila

Class: Pyrimidine metabolism. Proteins placed by automatic annotation (unreviewed entries).

Sub-pathway: UDP from UMP (UMPK route)
Step 1 of 1: UMP kinase (EC 2.7.4.22). Genes: pyrH (SAMN05443637_12370, A0A1M6ZE23)
  UMP + ATP = UDP + ADP [RHEA:24400]

Sub-pathway: CTP from UDP
Step 2 of 2: CTP synthase (glutamine hydrolyzing) (EC 6.3.4.2). Genes: SAMN05443637_10710 (A0A1M6SX43)
  UTP + L-glutamine + ATP + H2O = CTP + L-glutamate + ADP + phosphate + 2 H(+) [RHEA:26426]
